acetate conversion to acetyl-CoA

Organism: Saccharum spontaneum
Source: WildsugarcaneCyc enzyme list, placed on PMN pathways by enzyme name (computationally predicted pathway/genome database)

Identifier: PWY0-1313
Synonyms: acetic acid conversion to acetyl-CoA
Pathway class: Carboxylic Acid Degradation
Evidence in the reference record: experimental

Summary (from the reference record of this pathway):
This pathway is widely spread, and is found in archaea, bacteria and eukarya.

When halophilic archaebacteria grow on glucose they form acetate which is excreted into the medium. This conversion is catalyzed by the enzyme acetate-CoA ligase (ADP-forming) (see acetate formation from acetyl-CoA II). In stationary phase the cells consume the excreted acetate, in a pathway that involves its conversion back to acetyl-CoA. This reverse reaction is not catalyzed by acetate-CoA ligase (ADP-forming), but by acetyl-CoA synthetase (AMP-forming) [PMID 11409546].

In yeasts, respiratory dissimilation of pyruvate is initiated by its conversion into acetyl-CoA, which occurs either a direct reaction catalyzed by the mitochondrial pyruvate dehydrogenase complex, or via an indirect route, involving pyruvate decarboxylase, acetaldehyde dehydrogenase and acetyl-coenzyme A synthetase [PMID 13522696, 8012582].

Acetate plays multiple roles in the metabolism of Escherichia coli K-12. In the absence of other substrates acetate can serve as a total source of carbon and energy. The acs pathway (named after the acs gene, which encodes acetyl-CoA synthetase (AMP-forming) in this organism) is an inducible pathway that plays a major role in the aerobic utilization of acetate. Mutant strains blocked in the acs pathway grow poorly on acetate. Mutants blocked in both pathways are unable to grow on acetate. Because it is a high-affinity system, the acs pathway is the major scavenger of acetate when extracellular concentrations of it are low. It also enables Escherichia coli to utilize propanoate. Reviewed in Clark, D.P. and John E. Cronan. EcoSal module 3.4.4 [ECOSAL].

Steps:
1. coenzyme A + acetate + ATP <=> acetyl-CoA + diphosphate + AMP (EC 6.2.1.1; ACETATE--COA-LIGASE-RXN)
   enzyme: acetyl-CoA synthetase (AMP-forming), encoded by SSPON.04G0011260-3C, SSPON.03G0003640-1T, SSPON.04G0011260-4D, SSPON.01G0030550-3D, SSPON.01G0030550-1A, SSPON.01G0030550-2P, SSPON.02G0015440-1A, SSPON.04G0011260-2B, SSPON.04G0025750-2C, SSPON.01G0030550-2B, SSPON.04G0011260-1P, SSPON.01G0008160-2C, SSPON.02G0015440-1P, SSPON.02G0015440-2B, SSPON.01G0052490-1C, SSPON.02G0015440-3C, SSPON.01G0008160-1A, SSPON.01G0008170-1A, SSPON.04G0011260-1A, SSPON.02G0015440-4D, SSPON.04G0025750-1B

Genes (21): SSPON.04G0011260-3C, SSPON.03G0003640-1T, SSPON.04G0011260-4D, SSPON.01G0030550-3D, SSPON.01G0030550-1A, SSPON.01G0030550-2P, SSPON.02G0015440-1A, SSPON.04G0011260-2B, SSPON.04G0025750-2C, SSPON.01G0030550-2B, SSPON.04G0011260-1P, SSPON.01G0008160-2C, SSPON.02G0015440-1P, SSPON.02G0015440-2B, SSPON.01G0052490-1C, SSPON.02G0015440-3C, SSPON.01G0008160-1A, SSPON.01G0008170-1A, SSPON.04G0011260-1A, SSPON.02G0015440-4D, SSPON.04G0025750-1B
